Malonyl-CoA biosynthesis in Pelagirhabdus alkalitolerans

Class: Lipid metabolism. Proteins placed by automatic annotation (unreviewed entries).

Sub-pathway: malonyl-CoA from acetyl-CoA
Step 1 of 1: biotin carboxylase (EC 6.3.4.14). Genes: SAMN05421734_103320 (A0A1G6I1G6)
  N(6)-biotinyl-L-lysyl-[protein] + hydrogencarbonate + ATP = N(6)-carboxybiotinyl-L-lysyl-[protein] + ADP + phosphate + H(+) [RHEA:13501]
Step 1 of 1: acetyl-CoA carboxytransferase (EC 2.1.3.15). Genes: accA (SAMN05421734_10367, A0A1G6HJV6), accD (SAMN05421734_10366, A0A1G6HK02)
  N(6)-carboxybiotinyl-L-lysyl-[protein] + acetyl-CoA = N(6)-biotinyl-L-lysyl-[protein] + malonyl-CoA [RHEA:54728]
